# Arhgap10
Organism: Mus musculus (translated from human by orthology)
Identifier: Q6Y5D8
Protein name: Rho GTPase-activating protein 10

Regulation collected from pathway and interaction resources:
Pkn3 (Serine/threonine-protein kinase N3) acts on Arhgap10 [HINT, HPRD, IntAct, Lit-BM-17, PhosphoPoint; PMID 11432776, 32707033]
Pkn1 (Serine/threonine-protein kinase N1) acts on Arhgap10 [HPRD, PhosphoPoint; PMID 11432776]
Foxp3 (Forkhead box protein P3) regulates transcription of Arhgap10 [HTRIdb; PMID 20554955]